Pathway: Pyrimidine metabolism - Dactylosporangium aurantiacum
KEGG pathway daur00240
Organism: Dactylosporangium aurantiacum (Prokaryotes > Bacteria > Actinomycetota > Dactylosporangium)
The steps and any description are KEGG's general ones. This genome's genes are matched to them by orthology.
Class: Metabolism > Nucleotide metabolism

Pyrimidine ribonucleotide biosynthesis, UMP => UDP/UTP,CDP/CTP (module M00052, complete in this genome)
(1) UMP <=> UDP. ATP + UMP <=> ADP + UDP (R00158, EC 2.7.4.22). Catalysed by uridylate kinase: Daura_07845.
(2) UDP <=> UTP. ATP + UDP <=> ADP + UTP (R00156, EC 2.7.4.6). Catalysed by nucleoside-diphosphate kinase: ndk (Daura_45835).
(3) UTP => CTP. ATP + UTP + Ammonia <=> ADP + Orthophosphate + CTP (R00571, EC 6.3.4.2). Catalysed by CTP synthase: Daura_40230. Alternatively: ATP + UTP + L-Glutamine + H2O <=> ADP + Orthophosphate + CTP + L-Glutamate (R00573, EC 6.3.4.2). Catalysed by CTP synthase: Daura_40230.
(4) CTP <=> CDP. ATP + CDP <=> ADP + CTP (R00570, EC 2.7.4.6). Catalysed by nucleoside-diphosphate kinase: ndk.

De novo pyrimidine biosynthesis, glutamine (+ PRPP) => UMP (module M00051, partly present)
(1) L-Glutamine => Carbamoyl phosphate. 2 ATP + L-Glutamine + HCO3- + H2O <=> 2 ADP + Orthophosphate + L-Glutamate + Carbamoyl phosphate (R00575, EC 6.3.5.5). Catalysed by carbamoyl-phosphate synthase large subunit: carB (Daura_40740); carbamoyl-phosphate synthase small subunit: carA (Daura_40745).
(2) Carbamoyl phosphate => N-Carbamoyl-L-aspartate. Carbamoyl phosphate + L-Aspartate <=> Orthophosphate + N-Carbamoyl-L-aspartate (R01397, EC 2.1.3.2). Catalysed by aspartate carbamoyltransferase catalytic subunit: Daura_40755.
(3) N-Carbamoyl-L-aspartate <=> (S)-Dihydroorotate. (S)-Dihydroorotate + H2O <=> N-Carbamoyl-L-aspartate (R01993, EC 3.5.2.3). Catalysed by dihydroorotase: Daura_40750.
(4) (S)-Dihydroorotate <=> Orotate. (S)-Dihydroorotate + Quinone <=> Orotate + Hydroquinone (R01868, EC 1.3.5.2). Catalysed by dihydroorotate dehydrogenase: Daura_40735.
(5) Orotate + 5-Phospho-alpha-D-ribose 1-diphosphate <=> Orotidine 5'-phosphate. Orotidine 5'-phosphate + Diphosphate <=> Orotate + 5-Phospho-alpha-D-ribose 1-diphosphate (R01870, EC 2.4.2.10). Catalysed by orotate phosphoribosyltransferase: Daura_35830, Daura_51075.
(6) Orotidine 5'-phosphate => UMP. Orotidine 5'-phosphate <=> UMP + CO2 (R00965, EC 4.1.1.23). Catalysed by orotidine-5'-phosphate decarboxylase: pyrF (Daura_40730).

Pyrimidine deoxyribonucleotide biosynthesis, UDP => dTTP (module M00938, partly present)
(1) UDP => dUDP. dUDP + Thioredoxin disulfide + H2O <=> Thioredoxin + UDP (R02018, EC 1.17.4.1). Catalysed by ribonucleoside-diphosphate reductase alpha chain: Daura_08425.
(2) dUDP <=> dUTP. ATP + dUDP <=> ADP + dUTP (R02331, EC 2.7.4.6). Catalysed by nucleoside-diphosphate kinase: ndk.
(3) dUTP => dUMP. dUTP + H2O <=> dUMP + Diphosphate (R02100, EC 3.6.1.23). Catalysed by dUTP diphosphatase: dut (Daura_08645).
(4) dUMP => dTMP. dUMP + 5,10-Methylenetetrahydrofolate <=> Dihydrofolate + dTMP (R02101, EC 2.1.1.45). Catalysed by thymidylate synthase: Daura_03885. Alternatively: 5,10-Methylenetetrahydrofolate + dUMP + NADPH + H+ <=> Tetrahydrofolate + dTMP + NADP+ (R06613, EC 2.1.1.148). Catalysed by thymidylate synthase (FAD): Daura_08130.
(5) dTMP => dTDP. Reaction R02094. No gene is listed for this step.
(6) dTDP <=> dTTP. ATP + dTDP <=> ADP + dTTP (R02093, EC 2.7.4.6). Catalysed by nucleoside-diphosphate kinase: ndk.

Pyrimidine degradation, uracil => beta-alanine, thymine => 3-aminoisobutanoate (module M00046, partly present)
(1) Uracil <=> 5,6-Dihydrouracil. Reaction R00978 or R00977. No gene is listed for this step.
(2) 5,6-Dihydrouracil <=> 3-Ureidopropionate. 5,6-Dihydrouracil + H2O <=> 3-Ureidopropionate (R02269, EC 3.5.2.2). Catalysed by dihydropyrimidinase: hydA (Daura_12030).
(3) 3-Ureidopropionate => beta-Alanine. 3-Ureidopropionate + H2O <=> beta-Alanine + CO2 + Ammonia (R00905, EC 3.5.1.6). Catalysed by beta-ureidopropionase: Daura_12025; beta-ureidopropionase / N-carbamoyl-L-amino-acid hydrolase: Daura_46165.
(4) New starting compound: Thymine <=> (R)-5,6-Dihydrothymine. Reaction R01415 or R11026. No gene is listed for this step.
(5) (R)-5,6-Dihydrothymine <=> (R)-3-Ureidoisobutyrate. (R)-5,6-Dihydrothymine + H2O <=> (R)-3-Ureidoisobutyrate (R03055, EC 3.5.2.2). Catalysed by dihydropyrimidinase: hydA.
(6) (R)-3-Ureidoisobutyrate => (R)-3-Amino-2-methylpropanoate. (R)-3-Ureidoisobutyrate + H2O <=> (R)-3-Amino-2-methylpropanoate + CO2 + Ammonia (R04666, EC 3.5.1.6). Catalysed by beta-ureidopropionase: Daura_12025; beta-ureidopropionase / N-carbamoyl-L-amino-acid hydrolase: Daura_46165.

Deoxyribonucleotide biosynthesis, ADP/GDP/CDP/UDP => dATP/dGTP/dCTP/dUTP (module M00053, partly present)
(1) ADP => dADP. dADP + Thioredoxin disulfide + H2O <=> Thioredoxin + ADP (R02017, EC 1.17.4.1). Catalysed by ribonucleoside-diphosphate reductase alpha chain: Daura_08425.
(2) dADP => dATP. ATP + dADP <=> ADP + dATP (R01137, EC 2.7.4.6). Catalysed by nucleoside-diphosphate kinase: ndk.
(3) New starting compound: GDP => dGDP. dGDP + Thioredoxin disulfide + H2O <=> GDP + Thioredoxin (R02019, EC 1.17.4.1). Catalysed by ribonucleoside-diphosphate reductase alpha chain: Daura_08425.
(4) dGDP => dGTP. ATP + dGDP <=> ADP + dGTP (R01857, EC 2.7.4.6). Catalysed by nucleoside-diphosphate kinase: ndk.
(5) New starting compound: CDP => dCDP. dCDP + Thioredoxin disulfide + H2O <=> Thioredoxin + CDP (R02024, EC 1.17.4.1). Catalysed by ribonucleoside-diphosphate reductase alpha chain: Daura_08425.
(6) dCDP <=> dCTP. ATP + dCDP <=> ADP + dCTP (R02326, EC 2.7.4.6). Catalysed by nucleoside-diphosphate kinase: ndk.
(7) New starting compound: UDP => dUDP. Reaction R02018 (Daura_08425), as in step 1 of module M00938.
(8) dUDP <=> dUTP. Reaction R02331 (ndk), as in step 2 of module M00938.

Further reactions
- Uracil => UMP. UMP + Diphosphate <=> Uracil + 5-Phospho-alpha-D-ribose 1-diphosphate (R00966, EC 2.4.2.9). Catalysed by uracil phosphoribosyltransferase: upp (Daura_04465); pyrimidine operon attenuation protein / uracil phosphoribosyltransferase: pyrR (Daura_40760).
- UMP => Uridine. UMP + H2O <=> Uridine + Orthophosphate (R00963, EC 3.1.3.5). Catalysed by 5'-nucleotidase: Daura_05450; 5'-nucleotidase: Daura_09910; 5'/3'-nucleotidase: Daura_08365.
- Uracil <=> Pseudouridine 5'-phosphate. Uracil + D-Ribose 5-phosphate <=> Pseudouridine 5'-phosphate + H2O (R01055, EC 4.2.1.70). Catalysed by pseudouridylate synthase: Daura_08595.
- dUMP => Deoxyuridine. dUMP + H2O <=> Deoxyuridine + Orthophosphate (R02102, EC 3.1.3.5). Catalysed by 5'-nucleotidase: Daura_05450; 5'-nucleotidase: Daura_09910; 5'/3'-nucleotidase: Daura_08365.
- Deoxyuridine => dUMP. ATP + Deoxyuridine <=> ADP + dUMP (R02099, EC 2.7.1.21). Catalysed by thymidine kinase: Daura_26680.
- Deoxyuridine <=> Uracil. Deoxyuridine + Orthophosphate <=> Uracil + 2-Deoxy-D-ribose 1-phosphate (R02484, EC 2.4.2.4). Catalysed by thymidine phosphorylase: Daura_04395.
- dTMP => Thymidine. dTMP + H2O <=> Thymidine + Orthophosphate (R01569, EC 3.1.3.5). Catalysed by 5'-nucleotidase: Daura_05450; 5'-nucleotidase: Daura_09910; 5'/3'-nucleotidase: Daura_08365.
- Thymidine => dTMP. ATP + Thymidine <=> ADP + dTMP (R01567, EC 2.7.1.21). Catalysed by thymidine kinase: Daura_26680.
- Thymidine <=> Thymine + 2-Deoxy-D-ribose 1-phosphate. Thymidine + Orthophosphate <=> Thymine + 2-Deoxy-D-ribose 1-phosphate (R01570, EC 2.4.2.4). Catalysed by thymidine phosphorylase: Daura_04395.
- dTTP => dTMP. dTTP + H2O <=> dTMP + Diphosphate (R11323, EC 3.6.1.-). Catalysed by nucleoside triphosphate pyrophosphatase: maf (Daura_04600).
- UTP => UMP. UTP + H2O <=> UMP + Diphosphate (R00662, EC 3.6.1.-). Catalysed by nucleoside triphosphate pyrophosphatase: maf.
- CTP => CMP. CTP + H2O <=> CMP + Diphosphate (R00515, EC 3.6.1.-). Catalysed by nucleoside triphosphate pyrophosphatase: maf.
- CMP => Cytidine. CMP + H2O <=> Cytidine + Orthophosphate (R00511, EC 3.1.3.5). Catalysed by 5'-nucleotidase: Daura_05450; 5'-nucleotidase: Daura_09910; 5'/3'-nucleotidase: Daura_08365.
- CMP <=> CDP. ATP + CMP <=> ADP + CDP (R00512, EC 2.7.4.25). Catalysed by CMP/dCMP kinase: Daura_40090.
- dCMP => Deoxycytidine. dCMP + H2O <=> Deoxycytidine + Orthophosphate (R01664, EC 3.1.3.5). Catalysed by 5'-nucleotidase: Daura_05450; 5'-nucleotidase: Daura_09910; 5'/3'-nucleotidase: Daura_08365.
- dCMP <=> dCDP. ATP + dCMP <=> ADP + dCDP (R01665, EC 2.7.4.25). Catalysed by CMP/dCMP kinase: Daura_40090.
- 2'-Deoxy-5-hydroxymethylcytidine-5'-diphosphate => 2'-Deoxy-5-hydroxymethylcytidine-5'-triphosphate. 2'-Deoxy-5-hydroxymethylcytidine-5'-diphosphate + ATP <=> 2'-Deoxy-5-hydroxymethylcytidine-5'-triphosphate + ADP (R00139, EC 2.7.4.6). Catalysed by nucleoside-diphosphate kinase: ndk.
- Deoxycytidine => Deoxyuridine. Deoxycytidine + H2O <=> Deoxyuridine + Ammonia (R02485, EC 3.5.4.5). Catalysed by cytidine deaminase: Daura_04390.
- dCTP => dUTP. dCTP + H2O <=> dUTP + Ammonia (R02325, EC 3.5.4.13). Catalysed by dCTP deaminase: Daura_00380.
- Cytidine => Uridine. Cytidine + H2O <=> Uridine + Ammonia (R01878, EC 3.5.4.5). Catalysed by cytidine deaminase: Daura_04390.
- 3'-UMP => Uridine. 3'-UMP + H2O <=> Uridine + Orthophosphate (R01877, EC 3.1.3.6). Catalysed by 5'/3'-nucleotidase: Daura_08365.
- 3'-CMP => Cytidine. 3'-CMP + H2O <=> Cytidine + Orthophosphate (R02370, EC 3.1.3.6). Catalysed by 5'/3'-nucleotidase: Daura_08365.

Compounds on the reference map, across all species
UDP; DNA; RNA; CMP; CTP; L-Glutamine; UTP; Urea; beta-Alanine; UMP; Uracil; CDP; 5-Phospho-alpha-D-ribose 1-diphosphate; Carbamoyl phosphate; Thymine; Thymidine; 3-Oxopropanoate; dCMP; Orotate; Uridine; (S)-Dihydroorotate; dTDP; dTMP; dUMP; Cytosine; Malonate; 5,6-Dihydrouracil; N-Carbamoyl-L-aspartate; dCTP; dTTP; dUTP; Cytidine; Deoxyuridine; 2-Deoxy-D-ribose 1-phosphate; dCDP; Barbiturate; Deoxycytidine; 3',5'-Cyclic CMP; 3-Hydroxypropanoate; Orotidine 5'-phosphate; Pseudouridine 5'-phosphate; (R)-3-Amino-2-methylpropanoate; dUDP; 3'-UMP; Carbamate; Pseudouridine; Methylmalonate; 2',3'-Cyclic CMP; 2',3'-Cyclic UMP; 5-Methylcytosine; 3-Ureidopropionate; 5-Hydroxymethyldeoxycytidylate; 5-Methylbarbiturate; 3'-CMP; P1,P4-Bis(5'-uridyl) tetraphosphate; 2'-Deoxy-5-hydroxymethylcytidine-5'-diphosphate; 2'-Deoxy-5-hydroxymethylcytidine-5'-triphosphate; 3-Oxo-3-ureidopropanoate; (Z)-3-Ureidoacrylate peracid; (Z)-3-Peroxyaminoacrylate; Aminoacrylate; Ureidoacrylate; 3-Oxo-3-ureidoisobutyrate; (R)-5,6-Dihydrothymine; (R)-3-Ureidoisobutyrate; 3',5'-Cyclic UMP

Modules complete in this genome
- Pyrimidine ribonucleotide biosynthesis, UMP => UDP/UTP,CDP/CTP (M00052)

Related pathways
- Pentose phosphate pathway; Arginine biosynthesis; Alanine, aspartate and glutamate metabolism; Valine, leucine and isoleucine degradation; beta-Alanine metabolism
